One subsystem of EMBL GEMs Maritalea myrionectae DSM 19524, a genome-scale metabolic model of Maritalea myrionectae DSM 19524: 5 reactions and 2 genes.
The model file names no subsystems; reactions are grouped by the subsystem or pathway that their identifiers have in BiGG, VMH, KEGG or MetaCyc, so a group may be only a fragment of its pathway.

1. 4 hydroxybenzoate NADPHoxygen oxidoreductase  3 hydroxylating, EC 1.14.13.33
   4-Hydroxybenzoate + H+ + NADPH + O2 → H2O + NADP+ + 3,4-Dihydroxybenzoate  (cytosol)

2. Protocatechuate 3 4 dioxygenase, EC 1.13.11.3
   O2 + 3,4-Dihydroxybenzoate → 2 H+ + Cis,cis-Butadiene-1,2,4-tricarboxylate  (cytosol)

3. MUCCY kt, EC 5.5.1.2
   H+ + Cis,cis-Butadiene-1,2,4-tricarboxylate → 4-Carboxymuconolactone  (cytosol)

4. 4CMLCL kt, EC 4.1.1.44
   H+ + 4-Carboxymuconolactone → CO2 + 5-Oxo-4,5-dihydrofuran-2-acetate  (cytosol)
   Genes: WP_027835016.1

5. 3-oxoadipate enol-lactone hydrolase, EC 3.1.1.24
   H2O + 5-Oxo-4,5-dihydrofuran-2-acetate → H+ + 3-Oxoadipate  (cytosol)
   Genes: WP_027834214.1

Subsystem: Aromatic Compounds Degradation, B Ketoadipate pathway